MapMan bin: External stimuli response > light > red/far red light > substrate adaptor of phytochrome signalling SCF ubiquitin ligase (AFR)
Species: Malus domestica
Database: MapMan bin assignment (PLAZA 5.0)
Identifier: 26.1.1.5
Parent bin: External stimuli response > light > red/far red light

Genes assigned to this bin (4):
- MD05G1283000
- MD10G1261300
- MD15G1107400
- MD08G1127900
